Carbapenem biosynthesis - Thermotoga maritima MSB8
KEGG pathway tmi00332
Organism: Thermotoga maritima MSB8 (Prokaryotes > Bacteria > Thermotogota > Thermotoga)
Genes are placed on KEGG's reference pathway by orthology. The organism may not use every step.
Class: Metabolism > Biosynthesis of other secondary metabolites

Reactions:
* L-Glutamate => L-Glutamyl 5-phosphate. ATP + L-Glutamate <=> ADP + L-Glutamyl 5-phosphate (R00239, EC 2.7.2.11). Catalysed by glutamate 5-kinase: THEMA_03255.
* L-Glutamyl 5-phosphate => L-Glutamate 5-semialdehyde. L-Glutamate 5-semialdehyde + Orthophosphate + NADP+ <=> L-Glutamyl 5-phosphate + NADPH + H+ (R03313, EC 1.2.1.41). Catalysed by glutamate-5-semialdehyde dehydrogenase: proA (THEMA_03260).
